A KEGG organism pathway
Organism: Auricularia subglabra (Eukaryotes > Fungi > Basidiomycetes > Agaricomycetes)
Derived from the reference map by orthology, which does not show that the pathway is active here.

[Reactions]
- Cyanamide => Urea. Urea <=> Cyanamide + H2O (R00778, EC 4.2.1.69). Catalysed by cyanamide hydratase: AURDEDRAFT_110581.
- Urea => CO2. Urea + H2O <=> CO2 + 2 Ammonia (R00131, EC 3.5.1.5). Catalysed by urease: AURDEDRAFT_185950.
- Urea => HCO3-. Urea + 2 H2O <=> HCO3- + 2 Ammonia (R13420, EC 3.5.1.5). Catalysed by urease: AURDEDRAFT_185950.

Name of this pathway: Atrazine degradation - Auricularia subglabra
KEGG pathway adl00791
Class: Metabolism > Xenobiotics biodegradation and metabolism
